Phosphatidylglycerol biosynthesis in Alishewanella agri BL06

Class: Phospholipid metabolism. Proteins placed by automatic annotation (unreviewed entries).

Sub-pathway: phosphatidylglycerol from CDP-diacylglycerol
Step 2 of 2: phosphatidylglycerophosphatase (EC 3.1.3.27). Genes: AGRI_06252 (I9P422)
  a 1,2-diacyl-sn-glycero-3-phospho-(1'-sn-glycero-3'-phosphate) + H2O = a 1,2-diacyl-sn-glycero-3-phospho-(1'-sn-glycerol) + phosphate [RHEA:33751]
